One subsystem of AGORA2 Allobaculum stercoricanis DSM 13633, a genome-scale metabolic model of Allobaculum stercoricanis DSM 13633, version 2.01: 7 reactions and 4 genes.

- D-Erythrose 4-phosphate + H2O + NAD+ <=> 4-Phospho-D-erythronate + 2 H+ + NADH in the cytosol. Erythrose 4-phosphate dehydrogenase (EC 1.2.1.72), encoded by gap [ALLST_RS0105280].
- Glyceraldehyde 3-phosphate + L-glutamine + D-ribulose 5-phosphate(2-) => L-glutamate + 3 H2O + H+ + phosphate + Pyridoxal 5-phosphate in the cytosol. Pyridoxine biosynthesis glutamine amidotransferase (EC 2.4.2.-), no gene assigned.
- L-glutamate + 2-Oxo-3-hydroxy-4-phosphobutanoate <=> 2-Oxoglutarate + O-Phospho-4-hydroxy-L-threonine in the cytosol. O-Phospho-4-hydroxy-L-threonine:2-oxoglutarate aminotransferase (EC 2.6.1.52), encoded by serC [ALLST_RS0105850].
- H2O + O-Phospho-4-hydroxy-L-threonine => 4-Hydroxy-L-threonine + phosphate in the cytosol. 4-Hydroxy-L-threonine synthase (EC 4.2.3.1), encoded by thrC [ALLST_RS0102335].
- ATP + Pyridoxamine => ADP + H+ + Pyridoxamine 5-phosphate in the cytosol. Pyridoxamine Kinase (EC 2.7.1.35), encoded by ALLST_RS0102750.
- ATP + Pyridoxal => ADP + H+ + Pyridoxal 5-phosphate in the cytosol. Pyridoxal Kinase (EC 2.7.1.35), encoded by ALLST_RS0102750.
- ATP + Pyridoxine => ADP + H+ + Pyridoxine 5-phosphate in the cytosol. Pyridoxine Kinase (EC 2.7.1.35), encoded by ALLST_RS0102750.

Genes: thrC, gap, serC, ALLST_RS0102750

Subsystem: Vitamin B6 metabolism